KBase model GCF_000828915.1: Arginine and proline metabolism
Organism: Serpentinimonas maccroryi
19 reactions and 16 genes.
The model file names no subsystems; reactions are grouped by the subsystem or pathway that their identifiers have in BiGG, VMH, KEGG or MetaCyc, so a group may be only a fragment of its pathway.

1. Proline dehydrogenase (rxn09188_c0), EC 1.5.99.8
   FAD + L-Proline ⇌ FADH2 + 1-Pyrroline-5-carboxylate  (cytosol)
   Genes: SMCB_RS04835

2. L-Proline:NADP+ 5-oxidoreductase (rxn00931_c0), EC 1.5.1.2
   NADP + L-Proline ⇌ NADPH + 2 H+ + 1-Pyrroline-5-carboxylate  (cytosol)
   Genes: SMCB_RS00155
   KEGG R01251

3. L-Proline:NAD+ 5-oxidoreductase (rxn00929_c0), EC 1.5.1.2
   NAD + L-Proline ⇌ NADH + 2 H+ + 1-Pyrroline-5-carboxylate  (cytosol)
   Genes: SMCB_RS00155
   KEGG R01248

4. N2-Acetyl-L-ornithine:2-oxoglutarate aminotransferase (rxn01637_c0), EC 2.6.1.11
   2-Oxoglutarate + N-Acetylornithine ⇌ L-Glutamate + 2-Acetamido-5-oxopentanoate  (cytosol)
   Genes: SMCB_RS07530
   KEGG R02283

5. ATP:L-glutamate 5-phosphotransferase (rxn00179_c0), EC 2.7.2.11
   ATP + L-Glutamate ⇌ ADP + L-Glutamyl 5-phosphate  (cytosol)
   Genes: SMCB_RS07580
   KEGG R00239

6. L-glutamate-5-semialdehyde:NADP+ 5-oxidoreductase (phosphorylating) (rxn02373_c0), EC 1.2.1.41
   NADPH + H+ + L-Glutamyl 5-phosphate → NADP + Phosphate + L-Glutamate5-semialdehyde  (cytosol)
   Genes: SMCB_RS11250
   KEGG R03313

7. L-glutamate 5-semialdehyde dehydratase (spontaneous) (rxn02374_c0)
   L-Glutamate5-semialdehyde → H2O + H+ + 1-Pyrroline-5-carboxylate  (cytosol)
   KEGG R03314

8. L-Glutamate 5-semialdehyde:NAD+ oxidoreductase (rxn00183_c0), EC 1.2.1.88, 1.5.1.12
   H2O + NAD + L-Glutamate5-semialdehyde → NADH + L-Glutamate + 2 H+  (cytosol)
   Genes: SMCB_RS04835
   KEGG R00245

9. Acetyl-CoA:L-glutamate N-acetyltransferase (rxn00192_c0), EC 2.3.1.1
   Acetyl-CoA + L-Glutamate → CoA + H+ + N-Acetyl-L-glutamate  (cytosol)
   Genes: SMCB_RS00675 and SMCB_RS01455
   KEGG R00259

10. N2-Acetyl-L-ornithine:L-glutamate N-acetyltransferase (rxn01636_c0), EC 2.3.1.35
   L-Glutamate + N-Acetylornithine ⇌ Ornithine + N-Acetyl-L-glutamate  (cytosol)
   Genes: SMCB_RS00675
   KEGG R02282

11. L-ornithine carboxy-lyase (putrescine-forming) (rxn00470_c0), EC 4.1.1.17
   Ornithine + H+ → CO2 + Putrescine  (cytosol)
   Genes: SMCB_RS04650
   KEGG R00670

12. Carbamoyl-phosphate:L-ornithine carbamoyltransferase (rxn01019_c0), EC 2.1.3.3
   Ornithine + Carbamoylphosphate → Phosphate + H+ + Citrulline  (cytosol)
   Genes: SMCB_RS07535
   KEGG R01398

13. ATP:N-acetyl-L-glutamate 5-phosphotransferase (rxn01917_c0), EC 2.7.2.8
   ATP + N-Acetyl-L-glutamate ⇌ ADP + n-acetylglutamyl-phosphate  (cytosol)
   Genes: SMCB_RS00915
   KEGG R02649

14. N-acetyl-L-glutamate-5-semialdehyde:NADP+ 5-oxidoreductase (phosphrylating) (rxn02465_c0), EC 1.2.1.38
   NADPH + H+ + n-acetylglutamyl-phosphate → NADP + Phosphate + 2-Acetamido-5-oxopentanoate  (cytosol)
   Genes: SMCB_RS08945
   KEGG R03443

15. L-arginine carboxy-lyase (agmatine-forming) (rxn00405_c0), EC 4.1.1.19
   L-Arginine + H+ → CO2 + Agmatine  (cytosol)
   Genes: SMCB_RS04650
   KEGG R00566

16. Agmatine amidinohydrolase (rxn00858_c0), EC 3.5.3.11
   H2O + Agmatine → Urea + Putrescine  (cytosol)
   Genes: SMCB_RS11085
   KEGG R01157

17. trans-4-Hydroxy-L-proline:(acceptor) oxidoreductase (rxn02359_c0), EC 1.5.-.-
   FAD + trans-4-Hydroxy-L-proline ⇌ FADH2 + 3-Hydroxy-L-1-pyrroline-5-carboxylate  (cytosol)
   Genes: SMCB_RS04835
   KEGG R03295

18. 4-Aminobutyraldehyde:NAD+ oxidoreductase (rxn01459_c0), EC 1.2.1.3
   H2O + NADP + 4-Aminobutanal → NADPH + 2 H+ + GABA  (cytosol)
   Genes: SMCB_RS08110 and SMCB_RS11040 and SMCB_RS00735 and SMCB_RS09500
   KEGG R01986

19. 4-aminobutanal:NAD+ 1-oxidoreductase (rxn01851_c0), EC 1.2.1.-, 1.2.1.19, 1.2.1.3
   H2O + NAD + 4-Aminobutanal → NADH + 2 H+ + GABA  (cytosol)
   Genes: SMCB_RS08110 and SMCB_RS11040 and SMCB_RS00735 and SMCB_RS09500
   KEGG R02549